Phospholipid metabolism in Clavibacter sepedonicus

Class: Lipid metabolism. Proteins placed by automatic annotation (unreviewed entries).

Other members. Genes: CMS1204 (B0RGY5)
